Organism: Muriicola soli. Proteins placed by automatic annotation (unreviewed entries).

Sub-pathway: (R)-pantoate from 3-methyl-2-oxobutanoate
Step 1 of 2: 3-methyl-2-oxobutanoate hydroxymethyltransferase (EC 2.1.2.11). Genes: panB (EQY75_07175, A0A411E9E5)
  (6R)-5,10-methylene-5,6,7,8-tetrahydrofolate + 3-methyl-2-oxobutanoate + H2O = 2-dehydropantoate + (6S)-5,6,7,8-tetrahydrofolate [RHEA:11824]

Sub-pathway: beta-alanine from L-aspartate
Step 1 of 1: aspartate 1-decarboxylase (EC 4.1.1.11). Genes: panD (EQY75_11910, A0A411EBQ7)
  L-aspartate + H(+) = beta-alanine + CO2 [RHEA:19497]

Sub-pathway: (R)-pantothenate from (R)-pantoate and beta-alanine
Step 1 of 1: pantoate--beta-alanine ligase (AMP-forming) (EC 6.3.2.1). Genes: panC (EQY75_11905, A0A411ECQ1)
  (R)-pantoate + beta-alanine + ATP = (R)-pantothenate + AMP + diphosphate + H(+) [RHEA:10912]

Pathway: (R)-pantothenate biosynthesis (cofactor biosynthesis) in Muriicola soli.
